MapMan bin: Multi-process regulation > PEB protein-dependent signalling
Species: Carica papaya
Database: MapMan bin assignment (PLAZA 5.0)
Identifier: 27.8
Parent bin: Multi-process regulation
Child terms with annotated genes: Multi-process regulation > PEB protein-dependent signalling > regulatory protein (PEBP) (6)

Multi-process regulation > PEB protein-dependent signalling > regulatory protein (PEBP) (6):
- Cpa.g.sc107.28
- Cpa.g.sc3.421
- Cpa.g.c32595
- Cpa.g.c45053
- Cpa.g.sc32.19
- Cpa.g.sc3387.2
